MapMan bin: Cell cycle organisation > cell cycle control > regulation > regulatory factor (FBL17)
Species: Sorghum bicolor
Database: MapMan bin assignment (PLAZA 5.0)
Identifier: 13.1.2.5
Parent bin: Cell cycle organisation > cell cycle control > regulation

Genes assigned to this bin (2):
- LOC8062474 (F-box/LRR-repeat protein 17)
- LOC8076647 (F-box/LRR-repeat protein 17)
